# Protein biosynthesis > ribosome biogenesis > small ribosomal subunit (SSU) > SSU proteome > component RPS3a

Organism: Cardamine hirsuta
Source: MapMan bin assignment (PLAZA 5.0)

Genes assigned to this bin (2):
- CARHR079100
- CARHR242980

Identifier: 17.1.3.1.4
Parent bin: Protein biosynthesis > ribosome biogenesis > small ribosomal subunit (SSU) > SSU proteome
